Solute transport > carrier-mediated transport > MOP superfamily > MATE family
Lolium perenne, MapMan bin assignment (PLAZA 5.0)

Identifier: 24.2.4.1
Parent bin: Solute transport > carrier-mediated transport > MOP superfamily
Child terms with annotated genes: Solute transport > carrier-mediated transport > MOP superfamily > MATE family > metabolite transporter (DTX) (62); Solute transport > carrier-mediated transport > MOP superfamily > MATE family > metabolite transporter (EDS5) (1); Solute transport > carrier-mediated transport > MOP superfamily > MATE family > metal-citrate complex transporter (FRD) (5)

Solute transport > carrier-mediated transport > MOP superfamily > MATE family > metabolite transporter (DTX) (62):
V3.Lp_chr1_0G15786, V3.Lp_chr1_0G6660, V3.Lp_chr2_0G108, V3.Lp_chr2_0G12754, V3.Lp_chr2_0G12890, V3.Lp_chr2_0G14382, V3.Lp_chr2_0G14388, V3.Lp_chr2_0G14398, V3.Lp_chr2_0G14402, V3.Lp_chr2_0G19640, V3.Lp_chr2_0G24820, V3.Lp_chr2_0G4224, V3.Lp_chr2_0G4276, V3.Lp_chr2_0G7824, V3.Lp_chr2_0G8140, V3.Lp_chr3_0G14898, V3.Lp_chr3_0G18378, V3.Lp_chr3_0G23666, V3.Lp_chr4_0G12914, V3.Lp_chr4_0G1668, V3.Lp_chr4_0G16946, V3.Lp_chr4_0G16948, V3.Lp_chr4_0G20836, V3.Lp_chr4_0G24030, V3.Lp_chr4_0G24220,
V3.Lp_chr4_0G24244, V3.Lp_chr4_0G24874, V3.Lp_chr4_0G29130, V3.Lp_chr4_0G9424, V3.Lp_chr4_0G9908, V3.Lp_chr5_0G16928, V3.Lp_chr5_0G18698, V3.Lp_chr5_0G1880, V3.Lp_chr5_0G2522, V3.Lp_chr5_0G3316, V3.Lp_chr5_0G7372, V3.Lp_chr5_0G7606, V3.Lp_chr5_0G7610, V3.Lp_chr5_0G7628, V3.Lp_chr5_0G8474, V3.Lp_chr5_0G9684, V3.Lp_chr5_0G9688, V3.Lp_chr6_0G12438, V3.Lp_chr6_0G13458, V3.Lp_chr6_0G17980, V3.Lp_chr6_0G19154, V3.Lp_chr6_0G19162, V3.Lp_chr6_0G19206, V3.Lp_chr7_0.1G10492, V3.Lp_chr7_0.1G2242,
V3.Lp_chr7_0.1G3272, V3.Lp_chr7_0.1G3274, V3.Lp_chr7_0.1G4310, V3.Lp_chr7_0.1G4442, V3.Lp_chr7_0.1G4724, V3.Lp_chr7_0.1G5046, V3.Lp_chr7_0.1G5972, V3.Lp_chr7_0.1G8596, V3.Lp_chr7_0.1G8600, V3.Lp_chr7_0.1G9430, V3.Lp_chr7_0.1G948, V3.Lp_chr7_0.1G9754

Solute transport > carrier-mediated transport > MOP superfamily > MATE family > metabolite transporter (EDS5) (1):
- V3.Lp_chr6_0G1536

Solute transport > carrier-mediated transport > MOP superfamily > MATE family > metal-citrate complex transporter (FRD) (5):
V3.Lp_chr4_0G29692, V3.Lp_chr4_0G13290, V3.Lp_chr5_0G8984, V3.Lp_chr6_0G17980, V3.Lp_chr3_0G2412
